A KEGG organism pathway
Organism: Faecalibacterium taiwanense (Prokaryotes > Bacteria > Clostridia > Faecalibacterium)
The steps and any description are KEGG's general ones. This genome's genes are matched to them by orthology.
Only part of this genome's gene assignments is listed here.

Reactions:
  beta-D-Glucuronoside => D-Glucuronate. H2O + beta-D-Glucuronoside <=> D-Glucuronate + Alcohol (R01478, EC 3.2.1.31). Catalysed by beta-glucuronidase: uidA (PXT33_011885).
  D-Glucose 1-phosphate => UDP-glucose. UTP + D-Glucose 1-phosphate <=> Diphosphate + UDP-glucose (R00289, EC 2.7.7.9). Catalysed by UTP--glucose-1-phosphate uridylyltransferase: PXT33_009265.
  D-Glucuronate <=> D-Fructuronate (R01482, EC 5.3.1.12). Catalysed by glucuronate isomerase: uxaC (PXT33_002845).
  D-Galacturonate <=> D-Tagaturonate (R01983, EC 5.3.1.12). Catalysed by glucuronate isomerase: uxaC.
  3-Dehydro-L-gulonate <=> (4R,5S)-4,5,6-Trihydroxy-2,3-dioxohexanoate. 3-Dehydro-L-gulonate + NAD+ <=> (4R,5S)-4,5,6-Trihydroxy-2,3-dioxohexanoate + NADH + H+ (R02637, EC 1.1.1.130). Catalysed by 3-dehydro-L-gulonate 2-dehydrogenase: yiaK (PXT33_010115).
  3-Dehydro-L-gulonate <=> (4R,5S)-4,5,6-Trihydroxy-2,3-dioxohexanoate. 3-Dehydro-L-gulonate + NADP+ <=> (4R,5S)-4,5,6-Trihydroxy-2,3-dioxohexanoate + NADPH + H+ (R02639, EC 1.1.1.130). Catalysed by 3-dehydro-L-gulonate 2-dehydrogenase: yiaK.
  L-Xylulose <=> L-Xylulose 1-phosphate. ATP + L-Xylulose <=> ADP + L-Xylulose 1-phosphate (R01902, EC 2.7.1.5). Catalysed by rhamnulokinase: PXT33_013055.
  L-Xylulose 1-phosphate <=> Glycerone phosphate + Glycolaldehyde (R01785, EC 4.1.2.19). Catalysed by rhamnulose-1-phosphate aldolase: rhaD (PXT33_013045).

Name of this pathway: Pentose and glucuronate interconversions - Faecalibacterium taiwanense
KEGG pathway ftk00040
Class: Metabolism > Carbohydrate metabolism
